Exchange and demand reactions in Listeria weihenstephanensis FSL R9 0317
Subsystem of EMBL GEMs Listeria weihenstephanensis FSL R9 0317, a genome-scale metabolic model of Listeria weihenstephanensis FSL R9 0317. It holds 158 reactions.

Boundary reactions, extracellular space, both ways: D-Glucose; H2O; H+; 2 Hydroxymethyl phenol; 2-Phosphoglycolate; 3-Oxoadipate; 4-Aminobenzoate; Chloride; Dextrin; L-Arabinose; L Arabinitol; 4-Aminobutanoate; Acetaldehyde; Acetate; Choline; Phosphate; Riboflavin; Adenosine; Inosine; Ammonium; Agmatine; L-Malate; D-Alanyl-D-alanine; L-Cysteine; D-Alanine; Glycine; L-Serine; L-Arginine; Allantoin; Cys-Gly; Maltose; Maltotriose; D Arabinose; Fe3+; Arbutin; L-Lysine; Ornithine; Potassium; L-Proline; Cellobiose; Methanol; Alpha Methyl D glucoside; Beta Methylglucoside; R R 2 3 Butanediol; Butyrate (n-C4:0); Benzoate; Calcium; 1,5-Diaminopentane; Choline sulfate; Magnesium; Mn2+; Co2+; Zinc; Succinate; Formate; Cold adapted KDO(2)-lipid (A); CO2; L-Carnitine; Cu2+; Cu+; O2; L-Glutamate; Cytidine; Deoxycytidine; D-Lactate; Deoxyribose; D-Serine; D-Galacturonate; Ethanolamine; Ethanol; Fe2+; Folate; D-Fructose; Fumarate; Sn-Glycero-3-phospho-1-inositol; D-Galactose; Galactitol; D-Glucosamine; Reduced glutathione; D Gluconate; D-Glucuronate; Beta-1,3/1,4-glucan (Barley, n=6, Glc beta1->3,4 Glc); Beta-1,3/1,4-glucan (Barley, n=4, Glc beta1->3,4 Glc); Glycerol 3-phosphate; D-Glyceraldehyde; Glycine betaine; Glycerol; Oxidized glutathione; Hydrogen peroxide; Guanine; Hydrogen sulfide; Protoheme; 4-Hydroxyphenylacetate; Hydroquinone; Hypoxanthine; Isocitrate; Indole 3 acetaldehyde; L-Idonate; Myo-Inositol; Lactose; Laminaribiose; Maltoheptaose; D-Mannose 1-phosphate; D-Mannose; Two linked disacharide pentapeptide murein units (uncrosslinked, middle of chain); Two disacharide linked murein units, pentapeptide crosslinked tetrapeptide (A2pm->D-ala) (middle of chain); Two disacharide linked murein units, pentapeptide corsslinked tripeptide (A2pm->A2pm) (middle of chain); Three linked disacharide pentapeptide murein units (uncrosslinked, middle of chain); Three disacharide linked murein units (pentapeptide crosslinked tetrapeptide (A2pm->D-ala) tetrapeptide corsslinked tetrapeptide (A2pm->D-ala)) (middle of chain); Two disacharide linked murein units, tetrapeptide corsslinked tetrapeptide (A2pm->D-ala) (middle of chain); Three disacharide linked murein units (tetrapeptide crosslinked tetrapeptide (A2pm->D-ala) & tetrapeptide corsslinked tetrapeptide (A2pm->D-ala)) (middle of chain); Two linked disacharide pentapeptide and tetrapeptide murein units (uncrosslinked, middle of chain); Two linked disacharide tetrapeptide murein units (uncrosslinked, middle of chain); Two linked disacharide tetrapeptide and tripeptide murein units (uncrosslinked, middle of chain); Two linked disacharide pentapeptide and tripeptide murein units (uncrosslinked, middle of chain); Melibiose; L-Methionine; L Methionine S oxide; L methionine R oxide; D-Mannitol; Molybdate; Undecaprenyl-diphospho-N-acetylmuramoyl-(N-acetylglucosamine)-L-ala-D-glu-meso-2,6-diaminopimeloyl-D-ala-D-ala; Undecaprenyl diphosphate; Methanesulfonate; Nicotinamide; Nitrite; UMP; Nitrate; Nitric oxide; Uridine; L Ornithine; Phthiocerol dimycocerosate A (Mtb); Putrescine; Pullulan (n=1200 repeat units, alpha-1,4 and alph-1,6 bounds); Pyruvate; Urate; Spermidine; Urea; L-Rhamnose; Salmochelin-S4-Fe-III; Salmochelin-S4; Salicin; D-Sorbitol; Sulfur; Sucrose; Thiamin; Thymidine; Trehalose; Uracil; Xanthine.

Boundary reactions, extracellular space, both ways: Xanthosine; Xylotriose; D-Xylose; Xylobiose.

Boundary reactions, cytosol, leaves the system: 5'-deoxyribose; Bis-molybdopterin guanine dinucleotide; (2R,4S)-2-methyl-2,3,3,4-tetrahydroxytetrahydrofuran; Siroheme.